# Homologous recombination - Leuresthes tenuis (California grunion)
KEGG pathway ltu03440
Organism: Leuresthes tenuis (California grunion) (Eukaryotes > Animals > Fishes > other Teleostei)
Derived from the reference map by orthology, which does not show that the pathway is active here.
Only part of this genome's gene assignments is listed here.
Class: Genetic Information Processing > Replication and repair

Homologous recombination (HR) is essential for the accurate repair of DNA double-strand breaks (DSBs), potentially lethal lesions. HR takes place in the late S-G2 phase of the cell cycle and involves the generation of a single-stranded region of DNA, followed by strand invasion, formation of a Holliday junction, DNA synthesis using the intact strand as a template, branch migration and resolution. It is investigated that RecA/Rad51 family proteins play a central role. The breast cancer susceptibility protein Brca2 and the RecQ helicase BLM (Bloom syndrome mutated) are tumor suppressors that maintain genome integrity, at least in part, through HR.

## Interactions and regulation (reference wiring, genes placed by orthology)
brca2 binds sem1.

## Genes
pnpt1 (140312835): polyribonucleotide nucleotidyltransferase [K00962; EC 2.7.7.8]
cdk1 (140313455): cyclin-dependent kinase 1 [K02087; EC 2.7.11.22, 2.7.11.23]
cdk2 (140303575): cyclin-dependent kinase 2 [K02206; EC 2.7.11.22]
mcm5 (140273979): DNA replication licensing factor MCM5 [K02209; EC 5.6.2.3]
mcm7 (140317827): DNA replication licensing factor MCM7 [K02210; EC 5.6.2.3]
mcm4 (140268843): DNA replication licensing factor MCM4 [K02212; EC 5.6.2.3]
chek1 (140279513): serine/threonine-protein kinase CHEK1 [K02216; EC 2.7.11.1]
pold1 (140274006): DNA polymerase delta subunit 1 [K02327; EC 2.7.7.7]
pold2 (140310126): DNA polymerase delta subunit 2 [K02328]
mcm2 (140302913): DNA replication licensing factor MCM2 [K02540; EC 5.6.2.3]
mcm3 (140267287): DNA replication licensing factor MCM3 [K02541; EC 5.6.2.3]
mcm6 (140268884): DNA replication licensing factor MCM6 [K02542; EC 5.6.2.3]
rad1 (140276830): cell cycle checkpoint protein [K02830; EC 3.1.11.2]
top3a (140273324): DNA topoisomerase III [K03165; EC 5.6.2.1]
top3b (140310312): DNA topoisomerase III [K03165; EC 5.6.2.1]
pold3 (140269222): DNA polymerase delta subunit 3 [K03504]
pold4 (140304774): DNA polymerase delta subunit 4 [K03505]
tp53 (140282349): tumor protein p53 [K04451]
140267444: DNA repair protein RAD51 [K04482]
atr (140270217): serine/threonine-protein kinase ATR [K06640; EC 2.7.11.1]
rad17 (140310305): cell cycle checkpoint protein [K06662]
140279780: replication factor A1 [K07466]
rpa1 (140314160): replication factor A1 [K07466]
mlh1 (140313291): DNA mismatch repair protein MLH1 [K08734]
msh6 (140313176): DNA mismatch repair protein MSH6 [K08737]
brca2 (140314104): breast cancer 2 susceptibility protein [K08775]
mus81 (140281619): crossover junction endonuclease MUS81 [K08991; EC 3.1.22.-]
ube2nb (140282587): ubiquitin-conjugating enzyme E2 N [K10580; EC 2.3.2.23]
ube2na (140306941): ubiquitin-conjugating enzyme E2 N [K10580; EC 2.3.2.23]
herc2 (140312295): E3 ubiquitin-protein ligase HERC2 [K10595; EC 2.3.2.26]
bard1 (140319546): BRCA1-associated RING domain protein 1 [K10683]
ube2v2 (140268804): ubiquitin-conjugating enzyme E2 variant [K10704]
ube2v1 (140272401): ubiquitin-conjugating enzyme E2 variant [K10704]
rpa3 (140275391): replication factor A3 [K10740]
dna2 (140301788): DNA replication ATP-dependent helicase/nuclease Dna2 [K10742; EC 5.6.2.3, 3.1.-.-]
lig1 (140268703): DNA ligase 1 [K10747; EC 6.5.1.1, 6.5.1.6, 6.5.1.7]
rad51d (140280164): RAD51-like protein 3 [K10871]
sem1 (140275444): 26 proteasome complex subunit DSS1 [K10881]
recql5 (140273871): ATP-dependent DNA helicase Q5 [K10902; EC 5.6.2.4]
hus1 (140284957): HUS1 checkpoint protein [K10903]
rmi1 (140309804): RecQ-mediated genome instability protein 1 [K10990]
pds5b (140279216): sister chromatid cohesion protein PDS5 [K11267]
pds5a (140304572): sister chromatid cohesion protein PDS5 [K11267]
brcc3 (140276789): BRCA1/BRCA2-containing complex subunit 3 [K11864; EC 3.4.19.-]
pif1 (140268655): ATP-dependent DNA helicase PIF1 [K15255; EC 5.6.2.3]
rmi2 (140272799): RecQ-mediated genome instability protein 2 [K15365]
pias4a (140312068): E3 SUMO-protein ligase PIAS4 [K16065; EC 2.3.2.27]
abraxas1 (140277302): BRCA1-A complex subunit Abraxas [K20774]
140280314: BRCA1-A complex subunit RAP80 [K20775]
mdc1 (140316223): mediator of DNA damage checkpoint protein 1 [K20780]
tp53bp1 (140301470): tumor suppressor p53-binding protein 1 [K20915]
nsmce2 (140315732): E3 SUMO-protein ligase NSE2 [K22756; EC 2.3.2.-]
smc5 (140271621): structural maintenance of chromosomes protein 5 [K22803]
ndnl2 (140271526): non-structural maintenance of chromosomes element 3 [K22823]
